Type I diabetes mellitus - Nannospalax galili (Upper Galilee mountains blind mole rat)
KEGG pathway ngi04940
Organism: Nannospalax galili (Upper Galilee mountains blind mole rat) (Eukaryotes > Animals > Mammals > Rodents)
Derived from the reference map by orthology, which does not show that the pathway is active here.
Class: Human Diseases > Endocrine and metabolic disease

[Interactions and regulation (reference wiring, genes placed by orthology)]
  Cd80/Cd86/103742023 [CD80] activates Cd28.
  Faslg activates Fas.

[Genes]
  Cpe (103727151): carboxypeptidase E [K01294; EC 3.4.17.10]
  103732523: granzyme B-like [K01353; EC 3.4.21.79]
  103739490: granzyme B-like [K01353; EC 3.4.21.79]
  103744106: granzyme B-like [K01353; EC 3.4.21.79]
  103751171: granzyme B-like [K01353; EC 3.4.21.79]
  Gad2 (103732997): glutamate decarboxylase 2 [K01580; EC 4.1.1.15]
  Gad1 (103751726): glutamate decarboxylase 1 [K01580; EC 4.1.1.15]
  Tnf (103724452): tumor necrosis factor [K03156]
  Hspd1 (103746173): heat shock protein family D (Hsp60) member 1 [K04077; EC 5.6.1.7]
  Il1a (103739898): interleukin 1 alpha [K04383]
  Faslg (103740694): Fas ligand [K04389]
  Fas (103738053): Fas cell surface death receptor [K04390]
  Il1b (103739899): interleukin 1 beta [K04519]
  Ins (103738986): insulin [K04526]
  Ifng (103745085): interferon gamma [K04687]
  Il12a (103745345): interleukin 12A [K05406]
  Cd80 (103742022): CD80 molecule [K05412]
  103742023: CD80 antigen [K05412]
  Cd86 (103741969): CD86 molecule [K05413]
  Il12b (103724546): interleukin 12B [K05425]
  Il2 (103746951): interleukin 2 [K05429]
  Lta (103724453): lymphotoxin alpha [K05468]
  108490383: lymphotoxin-alpha-like [K05468]
  Cd28 (103744474): CD28 molecule [K06470]
  103724463: patr class I histocompatibility antigen, A-126 alpha chain [K06751]
  103725555: patr class I histocompatibility antigen, A-126 alpha chain-like [K06751]
  103729781: H-2 class I histocompatibility antigen, Q10 alpha chain-like [K06751]
  103729783: class I histocompatibility antigen, B alpha chain-like [K06751]
  103729784: HLA class I histocompatibility antigen, A-23 alpha chain-like [K06751]
  103729790: saoe class I histocompatibility antigen, A alpha chain-like [K06751]
  103729792: saoe class I histocompatibility antigen, A alpha chain-like [K06751]
  103731142: H-2 class I histocompatibility antigen, Q10 alpha chain-like [K06751]
  103738688: H-2 class I histocompatibility antigen, Q10 alpha chain-like [K06751]
  103739356: HLA class I histocompatibility antigen, B-73 alpha chain-like [K06751]
  103740578: class I histocompatibility antigen, Non-RT1.A alpha-1 chain-like [K06751]
  103744250: HLA class I histocompatibility antigen, A-30 alpha chain-like [K06751]
  103747894: patr class I histocompatibility antigen, A-126 alpha chain-like [K06751]
  103752329: class I histocompatibility antigen, Gogo-B*0101 alpha chain-like [K06751]
  103752527: H-2 class I histocompatibility antigen, Q10 alpha chain-like [K06751]
  103752528: patr class I histocompatibility antigen, A-126 alpha chain-like [K06751]
  103724457: HLA class II histocompatibility antigen, DRB1-10 beta chain-like [K06752]
  103725871: patr class II histocompatibility antigen, DO beta chain-like [K06752]
  103729147: rano class II histocompatibility antigen, B alpha chain [K06752]
  103729158: rano class II histocompatibility antigen, A beta chain-like [K06752]
  103729166: H-2 class II histocompatibility antigen, A-F alpha chain-like [K06752]
  103729174: rano class II histocompatibility antigen, B-1 beta chain-like [K06752]
  103731002: SLA class II histocompatibility antigen, DQ haplotype D alpha chain [K06752]
  103731003: rano class II histocompatibility antigen, A beta chain-like [K06752]
  103738064: rano class II histocompatibility antigen, B-1 beta chain [K06752]
  103739735: SMH class II histocompatibility antigen, beta-1 chain-like [K06752]
  103741888: HLA class II histocompatibility antigen, DR beta 4 chain-like [K06752]
  103741891: HLA class II histocompatibility antigen, DR alpha chain [K06752]
  103741892: HLA class II histocompatibility antigen, DRB1-1 beta chain-like [K06752]
  103745137: RLA class II histocompatibility antigen, DP alpha-1 chain-like [K06752]
  103745139: HLA class II histocompatibility antigen, DP alpha 1 chain-like [K06752]
  103747550: HLA class II histocompatibility antigen, DP alpha 1 chain-like [K06752]
  103747627: SMH class II histocompatibility antigen, beta-1 chain [K06752]
  103747703: HLA class II histocompatibility antigen, DP alpha 1 chain-like [K06752]
  103747994: HLA class II histocompatibility antigen, DM alpha chain [K06752]
  103748078: class II histocompatibility antigen, M beta 1 chain [K06752]
  103748403: SMH class II histocompatibility antigen, beta-1 chain-like [K06752]
  103748487: HLA class II histocompatibility antigen, DO alpha chain [K06752]
  Ptprn (103727753): protein tyrosine phosphatase, receptor type N [K07817; EC 3.1.3.48]
  Ptprn2 (108489983): protein tyrosine phosphatase, receptor type N2 [K07817; EC 3.1.3.48]
  Prf1 (103736978): perforin 1 [K07818]
  Ica1 (103743947): islet cell auto antigen 1 [K19863]
